Organism: Paraburkholderia xenovorans LB400. Proteins placed by automatic annotation (unreviewed entries).

Other members. Genes: Bxe_B2251a (Q13QA5)

Pathway: lacto-N-neotetraose biosynthesis (glycan metabolism) in Paraburkholderia xenovorans LB400.
